Organism: Halovivax asiaticus JCM 14624. Proteins placed by automatic annotation (unreviewed entries).

Sub-pathway: L-lysine from L-alpha-aminoadipate (Thermus route)
Step 2 of 5: [amino-group carrier protein]-L-2-aminoadipate 6-kinase (EC 2.7.2.17); [amino-group carrier protein]-L-glutamate 6-kinase (EC 2.7.2.19). Genes: lysZ (C479_06766, M0BL23)
  [amino-group carrier protein]-C-terminal-N-(1,4-dicarboxybutan-1-yl)-L-glutamine + ATP = [amino-group carrier protein]-C-terminal-N-(1-carboxy-5-phosphooxy-5-oxopentan-1-yl)-L-glutamine + ADP [RHEA:41944]
  [amino-group carrier protein]-C-terminal-gamma-(L-glutamyl)-L-glutamate + ATP = [amino-group carrier protein]-C-terminal-gamma-(5-phospho-L-glutamyl)-L-glutamate + ADP [RHEA:52632]
Step 3 of 5: [amino-group carrier protein]-6-phospho-L-2-aminoadipate reductase (EC 1.2.1.103); [amino-group carrier protein]-5-phospho-L-glutamate reductase (EC 1.2.1.106). Genes: argC (C479_06771, M0BKZ3)
  [amino-group carrier protein]-C-terminal-N-(1-carboxy-5-oxopentan-1-yl)-L-glutamine + phosphate + NADP(+) = [amino-group carrier protein]-C-terminal-N-(1-carboxy-5-phosphooxy-5-oxopentan-1-yl)-L-glutamine + NADPH + H(+) [RHEA:41948]
  [amino-group carrier protein]-C-terminal-gamma-(L-glutamyl-5-semialdehyde)-L-glutamate + phosphate + NADP(+) = [amino-group carrier protein]-C-terminal-gamma-(5-phospho-L-glutamyl)-L-glutamate + NADPH + H(+) [RHEA:52668]
Step 5 of 5: [amino group carrier protein]-lysine hydrolase (EC 3.5.1.130); [amino group carrier protein]-ornithine hydrolase (EC 3.5.1.132). Genes: lysK (C479_06756, M0BMN5)
  [amino-group carrier protein]-C-terminal-gamma-(L-lysyl)-L-glutamate + H2O = [amino-group carrier protein]-C-terminal-L-glutamate + L-lysine [RHEA:48684]
  [amino-group carrier protein]-C-terminal-gamma-(L-ornithyl)-L-glutamate + H2O = [amino-group carrier protein]-C-terminal-L-glutamate + L-ornithine [RHEA:52676]

Pathway: L-lysine biosynthesis via AAA pathway (amino-acid biosynthesis) in Halovivax asiaticus JCM 14624.
